EMBL GEMs Pedobacter insulae DSM 18684, a genome-scale metabolic model of Pedobacter insulae DSM 18684: subsystems with one or two reactions
The model file names no subsystems; reactions are grouped by the subsystem or pathway that their identifiers have in BiGG, VMH, KEGG or MetaCyc, so a group may be only a fragment of its pathway.

1. 4 carboxy 2 hydroxymuconate 6 semialdehyde dehydrogenase, EC 1.2.1.60
   H2O + NAD+ + 2-Hydroxy-5-carboxymethylmuconate-Semialdehyde -> 2 H+ + NADH + 5-Carboxymethyl-2-hydroxymuconate  (cytosol)
2. 2-hydroxyhepta-2,4-diene-1,7-dioate isomerase
   2-Hydroxyhepta-2-4-dienedioate <-> 2-Oxohept-3-ene-1,7-dioate  (cytosol)
   Genes: WP_090994508.1
Subsystem: Tyrosine metabolism

1. Acyl-CoA dehydrogenase (butanoyl-CoA), EC 1.3.99.2
   Crotonoyl-CoA + H+ + NADH -> Butanoyl-CoA + NAD+  (cytosol)
   Genes: WP_090994185.1 or WP_090995110.1 or WP_090996193.1
2. Acyl-CoA dehydrogenase (hexanoyl-CoA), EC 1.3.1.44
   H+ + Trans-Hex-2-enoyl-CoA + NADH -> Hexanoyl-CoA (n-C6:0CoA) + NAD+  (cytosol)
   Genes: WP_090995110.1
Subsystem: Fatty Acid Degradation

1. Acylphosphatase (2), EC 3.6.1.7
   Acetyl phosphate + H2O -> Acetate + H+ + Phosphate  (cytosol)
   Genes: WP_090995538.1
Subsystem: Pyruvate Met

1. Deoxycytidine kinase, EC 2.7.1.145, 2.7.1.213, 2.7.1.74
   ATP + Deoxycytidine -> ADP + DCMP + H+  (cytosol)
   Genes: WP_090997897.1
Subsystem: Nucleotides and nucleic acids

1. Adenylate kinase (d form)
   DAMP + DATP <-> 2 DADP  (cytosol)
   Genes: WP_090992966.1
2. Sulfate adenylyltransferase, EC 2.7.7.4
   ATP + H+ + Sulfate -> Adenosine 5'-phosphosulfate + Diphosphate  (cytosol)
   Genes: WP_090993052.1 and WP_090993053.1
Subsystem: Nucleotides

1. 4 amino 5 hydroxymethyl 2 methylpyrimidine synthetase
   5-amino-1-(5-phospho-D-ribosyl)imidazole + H2O -> 4-Amino-5-hydroxymethyl-2-methylpyrimidine + Glycolaldehyde + 0.5 O2 + Phosphate  (cytosol)
   Genes: WP_090997296.1
Subsystem: Coenzymes and prosthetic groups

1. Phosphoribosylaminoimidazole carboxylase, EC 4.1.1.21
   5-amino-1-(5-phospho-D-ribosyl)imidazole + CO2 <-> 5-amino-1-(5-phospho-D-ribosyl)imidazole-4-carboxylate + H+  (cytosol)
   Genes: WP_090993144.1 and WP_090993145.1
Subsystem: IMP Biosynthesis

1. Alcohol dehydrogenase  glycerol  NADP, EC 1.1.1.72
   D-Glyceraldehyde + H+ + NADPH -> Glycerol + NADP+  (cytosol)
   Genes: WP_090993174.1
2. D-Glyceraldehyde dehydrogenase, EC 1.2.1.3
   D-Glyceraldehyde + H2O + NAD+ -> (R)-Glycerate + 2 H+ + NADH  (cytosol)
   Genes: WP_090993634.1
Subsystem: Glycerolipid metabolism

1. Peroxidase (multiple substrates), EC 1.11.1.7
   Hydrogen peroxide + Methanol -> Formaldehyde + 2 H2O  (cytosol)
   Genes: WP_090993164.1
2. Aldehyde dehydrogenase  formaldehyde  NAD, EC 1.2.1.46
   Formaldehyde + H2O + NAD+ -> Formate + 2 H+ + NADH  (cytosol)
   Genes: WP_090993634.1
Subsystem: Redox Metabolism

1. Allantoin transport in via proton symport
   Allantoin [extracellular space] + H+ [extracellular space] <-> Allantoin [cytosol] + H+ [cytosol]
2. Deoxyadenosine kinase, EC 2.7.1.76
   ATP + Deoxyadenosine -> ADP + DAMP + H+  (cytosol)
   Genes: WP_090997897.1
Subsystem: Purine metabolism

1. Amylose hydrolysis by alpha-1,4-amylase
   199 H2O + Amylose (n=300 repeat units, alpha-1,4-glc) -> 100 D-Glucose + 100 Maltose  (extracellular space)
   Genes: WP_090992755.1
Subsystem: Starch metabolism

1. Anthranilate synthase 2, EC 4.1.3.27
   Chorismate + Ammonium -> Anthranilate + H+ + H2O + Pyruvate  (cytosol)
   Genes: WP_090991578.1 and WP_090991579.1
Subsystem: Phenylalanine, tyrosine and tryptophan biosynthesis

1. Adenosine 5'-phosphosulfate reductase;, EC 1.8.4.10
   Adenosine 5'-phosphosulfate + Reduced thioredoxin -> AMP + 2 H+ + Sulfite + Oxidized thioredoxin  (cytosol)
   Genes: WP_090993051.1
2. Sulfite reductase (NADPH2), EC 1.8.1.2
   5 H+ + 3 NADPH + Sulfite -> 3 H2O + Hydrogen sulfide + 3 NADP+  (cytosol)
   Genes: WP_090991519.1 and WP_090993048.1
Subsystem: Sulfur metabolism

1. Beta-glucosidase, EC 3.2.1.74
   H2O + Cellobiose -> 2 D-Glucose  (cytosol)
   Genes: WP_090998209.1
2. Maltose phosphorylase, EC 2.4.1.8
   Maltose + Phosphate -> D-Glucose + Beta D Glucose 1 phosphate  (cytosol)
   Genes: WP_090992753.1
Subsystem: Starch and sucrose metabolism

1. Choline sulfate ABC transporter
   ATP [cytosol] + H2O [cytosol] + Choline sulfate [periplasm] -> ADP [cytosol] + H+ [cytosol] + Phosphate [cytosol] + Choline sulfate [cytosol]
Subsystem: Transport, ABC system

1. CHOLINE-SULFATASE-RXN, EC 3.1.6.6
   H2O + Choline sulfate -> Choline + H+ + Sulfate  (cytosol)
   Genes: WP_090991985.1
Subsystem: Alternate Carbon and Nitrogen source, Amines and Polyamines Metabolism

1. Cyanophycinase
   2 H2O + Cyanophycin (multi-Larginyl-poli [L--aspartic acid]) polimer (n+2) -> L-Arginine + L-Aspartate + Cyanophycin (multi-Larginyl-poli [L--aspartic acid]) polimer (n)  (cytosol)
   Genes: WP_090995208.1
2. Cyanophycin sinthetase
   L-Arginine + L-Aspartate + 2 ATP + Cyanophycin (multi-Larginyl-poli [L--aspartic acid]) polimer (n) -> 2 ADP + 2 H+ + 2 Phosphate + Cyanophycin (multi-Larginyl-poli [L--aspartic acid]) polimer (n+2)  (cytosol)
   Genes: WP_090995206.1
Subsystem: cyanophycin metabolism

1. Dihydroneopterin aldolase
   Dihydroneopterin -> Glycolaldehyde + 2 Amino 4 hydroxy 6 hydroxymethyl 7 8 dihydropteridine  (cytosol)
   Genes: WP_090997441.1 or WP_090997761.1
2. Dihydropteroate synthase
   4-Aminobenzoate + 2 Amino 4 hydroxy 6 hydroxymethyl 7 8 dihydropteridine -> Dihydropteroate + H2O  (cytosol)
   Genes: WP_090991957.1
Subsystem: Folate biosynthesis

1. DHORD3, EC 1.3.3.1
   (S)-Dihydroorotate + Menaquinone 6 <-> Orotate + Menaquinol 6  (cytosol)
   Genes: WP_090993082.1
Subsystem: UTP/CTP de novo Synthesis

1. 6,7-dihydropteridine reductase, EC 1.5.1.34
   H+ + NADH + 6,7-Dihydrobiopterin -> NAD+ + Tetrahydrobiopterin  (cytosol)
   Genes: WP_090991936.1
Subsystem: Tetrahydrobiopterin

1. Fatty acid  CoA ligase  hexadecanoate, EC 6.2.1.3
   ATP + CoA + Hexadecanoate (n-C16:0) -> AMP + Palmitoyl-CoA (n-C16:0CoA) + Diphosphate  (cytosol)
   Genes: WP_090996108.1
2. Fatty acid  CoA ligase  hexadecenoate
   ATP + CoA + Hexadecenoate (n-C16:1) -> AMP + Hexadecenoyl-CoA (n-C16:1CoA) + Diphosphate  (cytosol)
Subsystem: Fatty acid activation

1. Formate Dehydrogenase (ferrocytochrome c6) (periplasm)
   Formate [cytosol] + 2 Ferricytochrome c6 [periplasm] -> CO2 [cytosol] + H+ [cytosol] + 2 Ferrocytochrome c6 [periplasm]
   Genes: WP_090992516.1
2. Glyoxylate oxidase
   Glyoxylate + H2O + NAD+ -> 2 H+ + NADH + Oxalate  (cytosol)
   Genes: WP_090993634.1
Subsystem: Glyoxylate and dicarboxylate metabolism

1. FMN dependent monooxygenase  hexanesulfonate
   O2 + Flavin mononucleotide reduced + Hexanesulfonate -> FMN + H+ + H2O + Sulfite + Hexanal  (cytosol)
2. FMN dependent monooxygenase  taurine
   O2 + Taurine + Flavin mononucleotide reduced -> FMN + H+ + H2O + Sulfite + Aminoacetaldehyde  (cytosol)
Subsystem: Phosphate and sulfur

1. Quinon:iron(III) oxidoreductase
   2 Fe3+ [extracellular space] + Ubiquinol [cytosol] -> 2 Fe2+ [extracellular space] + 2 H+ [extracellular space] + Ubiquinone [cytosol]
2. Flavodoxin : nadp reductase
   2 Flavodoxin reduced + H+ + NADH + 2 NADP+ <-> 2 Flavodoxin semi oxidized + NAD+ + 2 NADPH  (cytosol)
Subsystem: Energy Metabolism

1. D-galactarte transport via proton symport, reversible
   D-Galactarate [extracellular space] + H+ [extracellular space] <-> D-Galactarate [cytosol] + H+ [cytosol]
Subsystem: Putative Transporters

1. Glycine-cleavage complex, EC 1.4.4.2
   Glycine + H+ + Lipoylprotein -> CO2 + S Aminomethyldihydrolipoylprotein  (cytosol)
Subsystem: Glycine, serine and threonine metabolism

1. Glycine cleavage complex, EC 2.1.2.10
   5,6,7,8-Tetrahydrofolate + S Aminomethyldihydrolipoylprotein -> 5,10-Methylenetetrahydrofolate + Ammonium + Dihydrolipolprotein  (cytosol)
   Genes: WP_090991899.1 or (WP_090991899.1 and WP_090995575.1)
Subsystem: One carbon pool by folate

1. GGLUCT2
   5 L Glutamyl L alanine -> L-Alanine + 5-Oxoproline  (cytosol)
Subsystem: Membrane Metabolism

1. Glucan hydrolysis by beta-1,4- and beta-1,3 glucosidase
   3 H2O + Beta-1,3/1,4-glucan (Barley, n=4, Glc beta1->3,4 Glc) -> 4 D-Glucose  (cytosol)
   Genes: WP_090993573.1 or WP_090998209.1
2. Glucan hydrolysis by beta-1,4- and beta-1,3 glucosidase
   5 H2O + Beta-1,3/1,4-glucan (Barley, n=6, Glc beta1->3,4 Glc) -> 6 D-Glucose  (cytosol)
   Genes: WP_090993573.1 or WP_090998209.1
Subsystem: Glucan Metabolism

1. Glycogen hydrolysis by samylases
   1124 H2O + Glycogen (n=1500 repeat units) (glc alpha 1,4/6 glc) -> 750 D-Glucose + 375 Maltose  (extracellular space)
   Genes: WP_090992755.1
Subsystem: Glycogen Metabolism

1. G glutamyltransferase, EC 2.3.2.2
   L-Alanine + Reduced glutathione -> Cys-Gly + 5 L Glutamyl L alanine  (cytosol)
   Genes: WP_090996111.1
Subsystem: Other Amino Acid Metabolism

1. Hydroxymethylglutaryl-CoA lyase, EC 4.1.3.4
   Hydroxymethylglutaryl CoA -> Acetoacetate + Acetyl-CoA  (cytosol)
   Genes: WP_090992161.1
Subsystem: Terpenoid backbone biosynthesis

1. B-ketoacyl synthetase (n-C16:1)
   Acetyl-CoA + 19 H+ + 7 Malonyl-CoA + 13 NADPH -> 7 CO2 + 8 CoA + 6 H2O + Hexadecenoate (n-C16:1) + 13 NADP+  (cytosol)
   Genes: WP_090991543.1 and WP_090993449.1
Subsystem: Fatty acid synthesis

1. B-ketoacyl synthetase (palmitate, n-C16:0), EC 2.3.1.85
   Acetyl-CoA + 20 H+ + 7 Malonyl-CoA + 14 NADPH -> 7 CO2 + 8 CoA + 6 H2O + Hexadecanoate (n-C16:0) + 14 NADP+  (cytosol)
   Genes: WP_090991543.1 and WP_090993449.1
Subsystem: Fatty acid elongation

1. Laminaribiase
   H2O + Laminaribiose -> 2 D-Glucose  (cytosol)
   Genes: WP_090998209.1
2. Laminarinase (extracellular)
   14 H2O + Laminarin (n=30 repeat units, beta -1,3 glc) -> 15 Laminaribiose  (extracellular space)
   Genes: WP_090993573.1
Subsystem: Laminarine Metabolism

1. 2C-methyl-D-erythritol 2,4 cyclodiphosphate dehydratase
   2-C-methyl-D-erythritol 2,4-cyclodiphosphate + H+ -> 1-hydroxy-2-methyl-2-(E)-butenyl 4-diphosphate + H2O  (cytosol)
Subsystem: Polyprenyl Metabolism

1. Methylmalonate-semialdehyde dehydrogenase (propanol), EC 1.2.1.87
   CoA + NAD+ + Propanal <-> H+ + NADH + Propanoyl-CoA  (cytosol)
Subsystem: 1 2 Propanediol Catabolism

1. Ammomnium proton dissociation
   H+ + Ammonia <-> Ammonium  (cytosol)
   Genes: none (spontaneous)
Subsystem: Other

1. Nucleoside-triphosphatase (ATP), EC 3.6.4.9
   ATP + H2O -> ADP + H+ + Phosphate  (cytosol)
   Genes: WP_090992900.1 or WP_090993454.1 or WP_090995653.1
2. ATP maintenance requirement, EC 3.6.1.15, 3.6.1.3, 3.6.1.5
   ATP + H2O -> ADP + H+ + Phosphate  (cytosol)
   Genes: none (spontaneous)
Subsystem: Biomass and maintenance functions

1. NTRARz
   Nitrate + Reduced thioredoxin -> H2O + Nitrite + Oxidized thioredoxin  (cytosol)
   Genes: WP_090993652.1
Subsystem: Nitrite metabolism

1. 5-Oxoproline amidohydrolase (ATP-hydrolysing) (ir), EC 3.5.2.9
   ATP + 2 H2O + 5-Oxoproline -> ADP + L-Glutamate + H+ + Phosphate  (cytosol)
Subsystem: Glutathione metabolism

1. Phenylacetic acid transport via outer membrane porin
   Phenylacetic acid [extracellular space] <-> Phenylacetic acid [periplasm]
   Genes: WP_090995299.1
Subsystem: Aromatic Acid Breakdown

1. Pyruvate dehydrogenase (lipoamide), EC 1.2.4.1
   H+ + Pyruvate + Lipoamide -> CO2 + S-Acetyldihydrolipoamide  (cytosol)
   Genes: WP_090992565.1
2. Pyruvate dehydrogenase (dihydrolipoamide) reversible, EC 2.3.1.12
   CoA + S-Acetyldihydrolipoamide <-> Acetyl-CoA + Dihydrolipoamide  (cytosol)
Subsystem: Gluconeogenesis

1. L-Phenylalanine,tetrahydrobiopterin:oxygen oxidoreductase (4-hydroxylating) Phenylalanine, tyrosine and tryptophan biosynthesis EC:1.14.16.1
   O2 + L-Phenylalanine + Tetrahydrobiopterin -> H2O + L-Tyrosine + 6,7-Dihydrobiopterin  (cytosol)
   Genes: WP_090992696.1
Subsystem: Homogentisate Pathway

1. Propionyl-CoA carboxylase, EC 6.4.1.3
   ATP + Bicarbonate + Propanoyl-CoA -> ADP + H+ + (S)-Methylmalonyl-CoA + Phosphate  (cytosol)
   Genes: WP_090992894.1 or (WP_090991677.1 and WP_090992894.1)
Subsystem: Propanoate metabolism

1. Polyphosphate kinase
   ATP + Diphosphate -> ADP + Inorganic triphosphate  (cytosol)
   Genes: WP_090994872.1 or WP_090997801.1
2. Polyphosphate kinase
   ATP + Phosphate -> ADP + Diphosphate  (cytosol)
   Genes: WP_090994872.1 or WP_090997801.1
Subsystem: Respiration

1. Pyridoxine oxidase, EC 1.4.3.5
   O2 + Pyridoxine -> Hydrogen peroxide + Pyridoxal  (cytosol)
   Genes: WP_090993142.1 or WP_090997087.1
Subsystem: Vitamin B6 metabolism

1. Pyridoxal oxidase, EC 1.4.3.5
   2 Hydrogen peroxide + Pyridoxamine -> 2 H2O + Ammonium + 0.5 O2 + Pyridoxal  (cytosol)
   Genes: WP_090993142.1
Subsystem: Pyridoxine Metabolism

1. Raffinose hydrolase, EC 3.2.1.26
   H2O + Raffinose -> D-Fructose + Melibiose  (periplasm)
Subsystem: Alternate Carbon source

1. Ribitol transport in via proton symporter
   H+ [extracellular space] + Ribitol [extracellular space] -> H+ [cytosol] + Ribitol [cytosol]
2. Ribitol dehydrogenase, EC 1.1.1.56
   NAD+ + Ribitol <-> H+ + NADH + D-Ribulose  (cytosol)
   Genes: WP_090994367.1
Subsystem: Pentose and glucuronate interconversions

1. L-rhamnose transport via proton symport
   H+ [extracellular space] + L-Rhamnose [extracellular space] -> H+ [cytosol] + L-Rhamnose [cytosol]
   Genes: WP_090993034.1
Subsystem: Fructose and mannose metabolism

1. SHCHF2
   Fe2+ + Sirohydrochlorin 2 -> 2 H+ + Siroheme  (cytosol)
   Genes: WP_090993049.1
Subsystem: Cofactor Metabolism

1. Sucrose phosphate synthase, EC 2.4.1.14
   D-Fructose 6-phosphate + UDPglucose -> H+ + Sucrose 6-phosphate + UDP  (cytosol)
   Genes: WP_090992798.1
Subsystem: Glycogen and sucrose metabolism

1. Hydrogen peroxide reductase (thioredoxin), EC 1.11.1.16
   Hydrogen peroxide + Reduced thioredoxin -> 2 H2O + Oxidized thioredoxin  (cytosol)
   Genes: (WP_055132221.1 and WP_090994109.1) or (WP_090992033.1 and WP_090994109.1) or (WP_090994109.1 and WP_090997579.1)
Subsystem: Cofactor and Prosthetic Group Metabolism

1. Tryptophan transaminase, EC 2.6.1.27
   2-Oxoglutarate + L-Tryptophan <-> L-Glutamate + Indolepyruvate  (cytosol)
   Genes: WP_090991960.1
Subsystem: Tryptophan metabolism

1. Exo-xylosidase
   2 H2O + Xylotriose <-> 3 D-Xylose  (cytosol)
   Genes: WP_090998209.1
2. Exo-xylosidase
   H2O + Xylobiose <-> 2 D-Xylose  (cytosol)
   Genes: WP_090998209.1
Subsystem: Xylan Metabolism